Pathway: Glutathione metabolism - Cytobacillus oceanisediminis
KEGG pathway bon00480
Organism: Cytobacillus oceanisediminis (Prokaryotes > Bacteria > Bacilli > Cytobacillus)
Derived from the reference map by orthology, which does not show that the pathway is active here.
Class: Metabolism > Metabolism of other amino acids

[Reactions]
  5-Oxoproline => L-Glutamate. ATP + 5-Oxoproline + 2 H2O <=> ADP + Orthophosphate + L-Glutamate (R00251, EC 3.5.2.9). Catalysed by 5-oxoprolinase (ATP-hydrolysing) subunit A: A361_13270.
  Glutathione => Glutathione disulfide. Hydrogen peroxide + 2 Glutathione <=> Glutathione disulfide + 2 H2O (R00274, EC 1.11.1.9). Catalysed by glutathione peroxidase: A361_05820.
  Glutathione => Cys-Gly + L-Glutamate. Glutathione + H2O <=> Cys-Gly + L-Glutamate (R00494, EC 3.4.19.13). Catalysed by gamma-glutamyltranspeptidase / glutathione hydrolase: A361_05370, A361_24670.
  Cys-Gly => Glycine + L-Cysteine. Cys-Gly + H2O <=> L-Cysteine + Glycine (R00899, EC 3.4.11.1). Catalysed by leucyl aminopeptidase: A361_23665.
  Glutathione + L-Amino acid => (5-L-Glutamyl)-L-amino acid + Cys-Gly. Glutathione + L-Amino acid <=> Cys-Gly + (5-L-Glutamyl)-L-amino acid (R01262, EC 2.3.2.2). Catalysed by gamma-glutamyltranspeptidase / glutathione hydrolase: A361_05370, A361_24670.
  R-S-Glutathione => R-S-Cysteinylglycine + L-Glutamate. R-S-Glutathione + H2O <=> R-S-Cysteinylglycine + L-Glutamate (R03916, EC 2.3.2.2). Catalysed by gamma-glutamyltranspeptidase / glutathione hydrolase: A361_05370, A361_24670.
  R-S-Cysteinylglycine => S-Substituted L-cysteine + Glycine. R-S-Cysteinylglycine + H2O <=> S-Substituted L-cysteine + Glycine (R04951, EC 3.4.11.1). Catalysed by leucyl aminopeptidase: A361_23665.
  NADP+ => NADPH. Isocitrate + NADP+ <=> 2-Oxoglutarate + CO2 + NADPH + H+ (R00267, EC 1.1.1.42). Catalysed by isocitrate dehydrogenase: A361_22180.
  NADP+ => NADPH. 6-Phospho-D-gluconate + NADP+ <=> D-Ribulose 5-phosphate + CO2 + NADPH + H+ (R01528, EC 1.1.1.44). Catalysed by 6-phosphogluconate dehydrogenase: A361_15675, A361_20020, A361_26640.
  NADP+ => NADPH. beta-D-Glucose 6-phosphate + NADP+ <=> D-Glucono-1,5-lactone 6-phosphate + NADPH + H+ (R02736, EC 1.1.1.363, 1.1.1.49). Catalysed by glucose-6-phosphate 1-dehydrogenase: A361_15680, A361_20015.
  Putrescine => Spermidine. S-Adenosylmethioninamine + Putrescine <=> 5'-Methylthioadenosine + Spermidine (R01920, EC 2.5.1.16). Catalysed by spermidine synthase: A361_26215.
  Cadaverine => Aminopropylcadaverine. S-Adenosylmethioninamine + Cadaverine <=> 5'-Methylthioadenosine + Aminopropylcadaverine (R08359, EC 2.5.1.16). Catalysed by spermidine synthase: A361_26215.
